Naphthalene degradation - Bradyrhizobium guangzhouense
KEGG pathway bgz00626
Organism: Bradyrhizobium guangzhouense (Prokaryotes > Bacteria > Alphaproteobacteria > Bradyrhizobium)
Genes are placed on KEGG's reference pathway by orthology. The organism may not use every step.
Only part of this genome's gene assignments is listed here.
Class: Metabolism > Xenobiotics biodegradation and metabolism

[Reactions]
* 1-Hydroxymethylnaphthalene => 1-Naphthaldehyde. 1-Hydroxymethylnaphthalene + NAD+ <=> 1-Naphthaldehyde + NADH + H+ (R06917, EC 1.1.1.1). Catalysed by S-(hydroxymethyl)glutathione dehydrogenase / alcohol dehydrogenase: XH91_10405, XH91_32025; alcohol dehydrogenase, propanol-preferring: XH91_10260, XH91_13140, XH91_20290, XH91_25180.
* (2-Naphthyl)methanol => 2-Naphthaldehyde. (2-Naphthyl)methanol + NAD+ <=> 2-Naphthaldehyde + NADH + H+ (R06927, EC 1.1.1.1). Catalysed by S-(hydroxymethyl)glutathione dehydrogenase / alcohol dehydrogenase: XH91_10405, XH91_32025; alcohol dehydrogenase, propanol-preferring: XH91_10260, XH91_13140, XH91_20290, XH91_25180.
